# Fatty acid biosynthesis - Leptotrichia wadei
KEGG pathway lwd00061
Organism: Leptotrichia wadei (Prokaryotes > Bacteria > Fusobacteriota > Leptotrichia)
The steps and any description are KEGG's general ones. This genome's genes are matched to them by orthology.
Class: Metabolism > Lipid metabolism

Fatty acid biosynthesis, elongation (module M00083, complete in this genome):
1) Acetyl-[acyl-carrier protein] + Malonyl-[acyl-carrier protein] => Acetoacetyl-[acp]. Acetyl-[acyl-carrier protein] + Malonyl-[acyl-carrier protein] <=> Acetoacetyl-[acp] + CO2 + Acyl-carrier protein (R04355, EC 2.3.1.179). Catalysed by 3-oxoacyl-[acyl-carrier-protein] synthase II: fabF (JCM16777_1117).
2) Acetoacetyl-[acp] <=> (3R)-3-Hydroxybutanoyl-[acyl-carrier protein]. (3R)-3-Hydroxybutanoyl-[acyl-carrier protein] + NADP+ <=> Acetoacetyl-[acp] + NADPH + H+ (R04533, EC 1.1.1.100). Catalysed by 3-oxoacyl-[acyl-carrier protein] reductase: JCM16777_0553, JCM16777_1757.
3) (3R)-3-Hydroxybutanoyl-[acyl-carrier protein] <=> But-2-enoyl-[acyl-carrier protein]. (3R)-3-Hydroxybutanoyl-[acyl-carrier protein] <=> But-2-enoyl-[acyl-carrier protein] + H2O (R04428, EC 4.2.1.59). Catalysed by 3-hydroxyacyl-[acyl-carrier-protein] dehydratase: fabZ (JCM16777_1366).
4) But-2-enoyl-[acyl-carrier protein] <=> Butyryl-[acp]. Butyryl-[acp] + NAD+ <=> But-2-enoyl-[acyl-carrier protein] + NADH + H+ (R04429, EC 1.3.1.9). Catalysed by enoyl-[acyl-carrier protein] reductase / trans-2-enoyl-CoA reductase (NAD+): fabV (JCM16777_1291); enoyl-[acyl-carrier protein] reductase II: JCM16777_0046.
5) Butyryl-[acp] + Malonyl-[acyl-carrier protein] => 3-Oxohexanoyl-[acp]. Butyryl-[acp] + Malonyl-[acyl-carrier protein] <=> 3-Oxohexanoyl-[acp] + CO2 + Acyl-carrier protein (R04952, EC 2.3.1.179). Catalysed by 3-oxoacyl-[acyl-carrier-protein] synthase II: fabF.
6) 3-Oxohexanoyl-[acp] <=> (3R)-3-Hydroxyhexanoyl-[acyl-carrier protein]. (3R)-3-Hydroxyhexanoyl-[acyl-carrier protein] + NADP+ <=> 3-Oxohexanoyl-[acp] + NADPH + H+ (R04953, EC 1.1.1.100). Catalysed by 3-oxoacyl-[acyl-carrier protein] reductase: JCM16777_0553, JCM16777_1757.
7) (3R)-3-Hydroxyhexanoyl-[acyl-carrier protein] <=> trans-Hex-2-enoyl-[acp]. (3R)-3-Hydroxyhexanoyl-[acyl-carrier protein] <=> trans-Hex-2-enoyl-[acp] + H2O (R04954, EC 4.2.1.59). Catalysed by 3-hydroxyacyl-[acyl-carrier-protein] dehydratase: fabZ.
8) trans-Hex-2-enoyl-[acp] <=> Hexanoyl-[acp]. Hexanoyl-[acp] + NAD+ <=> trans-Hex-2-enoyl-[acp] + NADH + H+ (R04955, EC 1.3.1.9). Catalysed by enoyl-[acyl-carrier protein] reductase / trans-2-enoyl-CoA reductase (NAD+): fabV; enoyl-[acyl-carrier protein] reductase II: JCM16777_0046.
9) Hexanoyl-[acp] + Malonyl-[acyl-carrier protein] => 3-Oxooctanoyl-[acp]. Hexanoyl-[acp] + Malonyl-[acyl-carrier protein] <=> 3-Oxooctanoyl-[acp] + CO2 + Acyl-carrier protein (R04957, EC 2.3.1.179). Catalysed by 3-oxoacyl-[acyl-carrier-protein] synthase II: fabF.
10) 3-Oxooctanoyl-[acp] <=> (3R)-3-Hydroxyoctanoyl-[acyl-carrier protein]. (3R)-3-Hydroxyoctanoyl-[acyl-carrier protein] + NADP+ <=> 3-Oxooctanoyl-[acp] + NADPH + H+ (R04536, EC 1.1.1.100). Catalysed by 3-oxoacyl-[acyl-carrier protein] reductase: JCM16777_0553, JCM16777_1757.
11) (3R)-3-Hydroxyoctanoyl-[acyl-carrier protein] <=> trans-Oct-2-enoyl-[acp]. (3R)-3-Hydroxyoctanoyl-[acyl-carrier protein] <=> trans-Oct-2-enoyl-[acp] + H2O (R04537, EC 4.2.1.59). Catalysed by 3-hydroxyacyl-[acyl-carrier-protein] dehydratase: fabZ.
12) trans-Oct-2-enoyl-[acp] <=> Octanoyl-[acp]. Octanoyl-[acp] + NAD+ <=> trans-Oct-2-enoyl-[acp] + NADH + H+ (R04958, EC 1.3.1.9). Catalysed by enoyl-[acyl-carrier protein] reductase / trans-2-enoyl-CoA reductase (NAD+): fabV; enoyl-[acyl-carrier protein] reductase II: JCM16777_0046.
13) Octanoyl-[acp] + Malonyl-[acyl-carrier protein] => 3-Oxodecanoyl-[acp]. Octanoyl-[acp] + Malonyl-[acyl-carrier protein] <=> 3-Oxodecanoyl-[acp] + CO2 + Acyl-carrier protein (R04960, EC 2.3.1.179). Catalysed by 3-oxoacyl-[acyl-carrier-protein] synthase II: fabF.
14) 3-Oxodecanoyl-[acp] <=> (3R)-3-Hydroxydecanoyl-[acyl-carrier protein]. (3R)-3-Hydroxydecanoyl-[acyl-carrier protein] + NADP+ <=> 3-Oxodecanoyl-[acp] + NADPH (R04534, EC 1.1.1.100). Catalysed by 3-oxoacyl-[acyl-carrier protein] reductase: JCM16777_0553, JCM16777_1757.
15) (3R)-3-Hydroxydecanoyl-[acyl-carrier protein] <=> trans-Dec-2-enoyl-[acp]. (3R)-3-Hydroxydecanoyl-[acyl-carrier protein] <=> trans-Dec-2-enoyl-[acp] + H2O (R04535, EC 4.2.1.59). Catalysed by 3-hydroxyacyl-[acyl-carrier-protein] dehydratase: fabZ.
16) trans-Dec-2-enoyl-[acp] <=> Decanoyl-[acp]. Decanoyl-[acp] + NAD+ <=> trans-Dec-2-enoyl-[acp] + NADH + H+ (R04961, EC 1.3.1.9). Catalysed by enoyl-[acyl-carrier protein] reductase / trans-2-enoyl-CoA reductase (NAD+): fabV; enoyl-[acyl-carrier protein] reductase II: JCM16777_0046.
17) Decanoyl-[acp] + Malonyl-[acyl-carrier protein] => 3-Oxododecanoyl-[acp]. Decanoyl-[acp] + Malonyl-[acyl-carrier protein] <=> 3-Oxododecanoyl-[acp] + CO2 + Acyl-carrier protein (R04963, EC 2.3.1.179). Catalysed by 3-oxoacyl-[acyl-carrier-protein] synthase II: fabF.
18) 3-Oxododecanoyl-[acp] <=> (3R)-3-Hydroxydodecanoyl-[acyl-carrier protein]. (3R)-3-Hydroxydodecanoyl-[acyl-carrier protein] + NADP+ <=> 3-Oxododecanoyl-[acp] + NADPH + H+ (R04964, EC 1.1.1.100). Catalysed by 3-oxoacyl-[acyl-carrier protein] reductase: JCM16777_0553, JCM16777_1757.
19) (3R)-3-Hydroxydodecanoyl-[acyl-carrier protein] <=> trans-Dodec-2-enoyl-[acp]. (3R)-3-Hydroxydodecanoyl-[acyl-carrier protein] <=> trans-Dodec-2-enoyl-[acp] + H2O (R04965, EC 4.2.1.59). Catalysed by 3-hydroxyacyl-[acyl-carrier-protein] dehydratase: fabZ.
20) trans-Dodec-2-enoyl-[acp] <=> Dodecanoyl-[acyl-carrier protein]. Dodecanoyl-[acyl-carrier protein] + NAD+ <=> trans-Dodec-2-enoyl-[acp] + NADH + H+ (R04724, EC 1.3.1.9). Catalysed by enoyl-[acyl-carrier protein] reductase / trans-2-enoyl-CoA reductase (NAD+): fabV; enoyl-[acyl-carrier protein] reductase II: JCM16777_0046.
21) Dodecanoyl-[acyl-carrier protein] + Malonyl-[acyl-carrier protein] => 3-Oxotetradecanoyl-[acp]. Dodecanoyl-[acyl-carrier protein] + Malonyl-[acyl-carrier protein] <=> 3-Oxotetradecanoyl-[acp] + CO2 + Acyl-carrier protein (R04726, EC 2.3.1.179). Catalysed by 3-oxoacyl-[acyl-carrier-protein] synthase II: fabF.
22) 3-Oxotetradecanoyl-[acp] <=> (3R)-3-Hydroxytetradecanoyl-[acyl-carrier protein]. (3R)-3-Hydroxytetradecanoyl-[acyl-carrier protein] + NADP+ <=> 3-Oxotetradecanoyl-[acp] + NADPH + H+ (R04566, EC 1.1.1.100). Catalysed by 3-oxoacyl-[acyl-carrier protein] reductase: JCM16777_0553, JCM16777_1757.
23) (3R)-3-Hydroxytetradecanoyl-[acyl-carrier protein] <=> trans-Tetradec-2-enoyl-[acp]. (3R)-3-Hydroxytetradecanoyl-[acyl-carrier protein] <=> trans-Tetradec-2-enoyl-[acp] + H2O (R04568, EC 4.2.1.59). Catalysed by 3-hydroxyacyl-[acyl-carrier-protein] dehydratase: fabZ.
24) trans-Tetradec-2-enoyl-[acp] <=> Tetradecanoyl-[acp]. Tetradecanoyl-[acp] + NAD+ <=> trans-Tetradec-2-enoyl-[acp] + NADH + H+ (R04966, EC 1.3.1.9). Catalysed by enoyl-[acyl-carrier protein] reductase / trans-2-enoyl-CoA reductase (NAD+): fabV; enoyl-[acyl-carrier protein] reductase II: JCM16777_0046.
25) Tetradecanoyl-[acp] + Malonyl-[acyl-carrier protein] => 3-Oxohexadecanoyl-[acp]. Tetradecanoyl-[acp] + Malonyl-[acyl-carrier protein] <=> 3-Oxohexadecanoyl-[acp] + CO2 + Acyl-carrier protein (R04968, EC 2.3.1.179). Catalysed by 3-oxoacyl-[acyl-carrier-protein] synthase II: fabF.
26) 3-Oxohexadecanoyl-[acp] <=> (3R)-3-Hydroxypalmitoyl-[acyl-carrier protein]. (3R)-3-Hydroxypalmitoyl-[acyl-carrier protein] + NADP+ <=> 3-Oxohexadecanoyl-[acp] + NADPH + H+ (R04543, EC 1.1.1.100). Catalysed by 3-oxoacyl-[acyl-carrier protein] reductase: JCM16777_0553, JCM16777_1757.
27) (3R)-3-Hydroxypalmitoyl-[acyl-carrier protein] <=> trans-Hexadec-2-enoyl-[acp]. (3R)-3-Hydroxypalmitoyl-[acyl-carrier protein] <=> trans-Hexadec-2-enoyl-[acp] + H2O (R04544, EC 4.2.1.59). Catalysed by 3-hydroxyacyl-[acyl-carrier-protein] dehydratase: fabZ.
28) trans-Hexadec-2-enoyl-[acp] <=> Hexadecanoyl-[acp]. Hexadecanoyl-[acp] + NAD+ <=> trans-Hexadec-2-enoyl-[acp] + NADH + H+ (R04969, EC 1.3.1.9). Catalysed by enoyl-[acyl-carrier protein] reductase / trans-2-enoyl-CoA reductase (NAD+): fabV; enoyl-[acyl-carrier protein] reductase II: JCM16777_0046.

Fatty acid biosynthesis, initiation (module M00082, complete in this genome):
1) Acetyl-CoA <=> Malonyl-CoA. ATP + Acetyl-CoA + HCO3- <=> ADP + Orthophosphate + Malonyl-CoA (R00742, EC 6.4.1.2). Catalysed by acetyl-CoA carboxylase, biotin carboxylase subunit: JCM16777_1531; acetyl-CoA carboxylase carboxyl transferase subunit alpha: accA (JCM16777_1664); acetyl-CoA carboxylase carboxyl transferase subunit beta: accD (JCM16777_1665); acetyl-CoA carboxylase biotin carboxyl carrier protein: JCM16777_0205, JCM16777_1530.
2) Malonyl-CoA => Malonyl-[acyl-carrier protein]. Malonyl-CoA + Acyl-carrier protein <=> CoA + Malonyl-[acyl-carrier protein] (R01626, EC 2.3.1.39). Catalysed by [acyl-carrier-protein] S-malonyltransferase: JCM16777_0608.
3) From the substrate of step 1: Acetyl-CoA => Acetyl-[acyl-carrier protein]. Reaction R01624. No gene is listed for this step.
4) Acetyl-[acyl-carrier protein] + Malonyl-[acyl-carrier protein] => Acetoacetyl-[acp]. Reaction R04355 (fabF), as in step 1 of module M00083.
- Alternative to steps 3-4: Acetyl-CoA + Malonyl-[acyl-carrier protein] => Acetoacetyl-[acp]. Acetyl-CoA + Malonyl-[acyl-carrier protein] <=> Acetoacetyl-[acp] + CoA + CO2 (R10707, EC 2.3.1.180). Catalysed by 3-oxoacyl-[acyl-carrier-protein] synthase III: JCM16777_0606.

Further reactions:
- Hexadecanoic acid => Palmitoyl-CoA. ATP + Hexadecanoic acid + CoA <=> AMP + Palmitoyl-CoA + Diphosphate (R01280, EC 6.2.1.3). Catalysed by long-chain-fatty-acid---CoA ligase: JCM16777_0302.
- Acyl-[acyl-carrier protein] + Malonyl-[acyl-carrier protein] => 3-Oxoacyl-[acyl-carrier protein]. Acyl-[acyl-carrier protein] + Malonyl-[acyl-carrier protein] <=> 3-Oxoacyl-[acyl-carrier protein] + CO2 + Acyl-carrier protein (R02768, EC 2.3.1.179). Catalysed by 3-oxoacyl-[acyl-carrier-protein] synthase II: fabF.
- 3-Oxoacyl-[acyl-carrier protein] <=> (3R)-3-Hydroxyacyl-[acyl-carrier protein]. (3R)-3-Hydroxyacyl-[acyl-carrier protein] + NADP+ <=> 3-Oxoacyl-[acyl-carrier protein] + NADPH + H+ (R02767, EC 1.1.1.100). Catalysed by 3-oxoacyl-[acyl-carrier protein] reductase: JCM16777_0553, JCM16777_1757.
- (3R)-3-Hydroxyacyl-[acyl-carrier protein] <=> trans-2,3-Dehydroacyl-[acyl-carrier protein]. (3R)-3-Hydroxyacyl-[acyl-carrier protein] <=> trans-2,3-Dehydroacyl-[acyl-carrier protein] + H2O (R10208, EC 4.2.1.59). Catalysed by 3-hydroxyacyl-[acyl-carrier-protein] dehydratase: fabZ.
- trans-2,3-Dehydroacyl-[acyl-carrier protein] <=> Acyl-[acyl-carrier protein]. Acyl-[acyl-carrier protein] + NAD+ <=> trans-2,3-Dehydroacyl-[acyl-carrier protein] + NADH + H+ (R01403, EC 1.3.1.9). Catalysed by enoyl-[acyl-carrier protein] reductase / trans-2-enoyl-CoA reductase (NAD+): fabV; enoyl-[acyl-carrier protein] reductase II: JCM16777_0046.
- Hexadecanoyl-[acp] + Malonyl-[acyl-carrier protein] => 3-Oxostearoyl-[acp]. Hexadecanoyl-[acp] + Malonyl-[acyl-carrier protein] <=> 3-Oxostearoyl-[acp] + Acyl-carrier protein + CO2 (R07762, EC 2.3.1.179). Catalysed by 3-oxoacyl-[acyl-carrier-protein] synthase II: fabF.
- 3-Oxostearoyl-[acp] <=> (3R)-3-Hydroxyoctadecanoyl-[acyl-carrier protein]. 3-Oxostearoyl-[acp] + NADPH + H+ <=> (3R)-3-Hydroxyoctadecanoyl-[acyl-carrier protein] + NADP+ (R07763, EC 1.1.1.100). Catalysed by 3-oxoacyl-[acyl-carrier protein] reductase: JCM16777_0553, JCM16777_1757.
- (3R)-3-Hydroxyoctadecanoyl-[acyl-carrier protein] <=> (2E)-Octadecenoyl-[acp]. (3R)-3-Hydroxyoctadecanoyl-[acyl-carrier protein] <=> (2E)-Octadecenoyl-[acp] + H2O (R07764, EC 2.3.1.-, 4.2.1.-). Catalysed by 3-hydroxyacyl-[acyl-carrier-protein] dehydratase: fabZ.
- (2E)-Octadecenoyl-[acp] <=> Octadecanoyl-[acyl-carrier protein]. (2E)-Octadecenoyl-[acp] + NADH + H+ <=> Octadecanoyl-[acyl-carrier protein] + NAD+ (R07765, EC 1.3.1.9). Catalysed by enoyl-[acyl-carrier protein] reductase II: JCM16777_0046.
- Long-chain fatty acid => Long-chain acyl-CoA. ATP + Long-chain fatty acid + CoA <=> AMP + Diphosphate + Long-chain acyl-CoA (R00390, EC 6.2.1.3). Catalysed by long-chain-fatty-acid---CoA ligase: JCM16777_0302.

Compounds on the reference map, across all species:
Acetyl-CoA; Malonyl-CoA; Palmitoyl-CoA; Acyl-[acyl-carrier protein]; Acyl-carrier protein; Hexadecanoic acid; Malonate; Long-chain fatty acid; 3-Oxoacyl-[acyl-carrier protein]; trans-2,3-Dehydroacyl-[acyl-carrier protein]; (9Z)-Octadecenoic acid; Oleoyl-[acyl-carrier protein]; Malonyl-[acyl-carrier protein]; (3R)-3-Hydroxyacyl-[acyl-carrier protein]; Octadecanoic acid; Decanoic acid; Dodecanoic acid; Long-chain acyl-CoA; Acetyl-[acyl-carrier protein]; Octadecanoyl-[acyl-carrier protein]; cis-Dec-3-enoyl-[acp]; But-2-enoyl-[acyl-carrier protein]; (3R)-3-Hydroxybutanoyl-[acyl-carrier protein]; (3R)-3-Hydroxydecanoyl-[acyl-carrier protein]; (3R)-3-Hydroxyoctanoyl-[acyl-carrier protein]; (3R)-3-Hydroxypalmitoyl-[acyl-carrier protein]; (3R)-3-Hydroxytetradecanoyl-[acyl-carrier protein]; Dodecanoyl-[acyl-carrier protein]; Acetoacetyl-[acp]; Butyryl-[acp]; 3-Oxohexanoyl-[acp]; (3R)-3-Hydroxyhexanoyl-[acyl-carrier protein]; trans-Hex-2-enoyl-[acp]; Hexanoyl-[acp]; 3-Oxooctanoyl-[acp]; trans-Oct-2-enoyl-[acp]; Octanoyl-[acp]; 3-Oxodecanoyl-[acp]; trans-Dec-2-enoyl-[acp]; Decanoyl-[acp]; 3-Oxododecanoyl-[acp]; (3R)-3-Hydroxydodecanoyl-[acyl-carrier protein]; trans-Dodec-2-enoyl-[acp]; 3-Oxotetradecanoyl-[acp]; trans-Tetradec-2-enoyl-[acp]; Tetradecanoyl-[acp]; 3-Oxohexadecanoyl-[acp]; trans-Hexadec-2-enoyl-[acp]; Hexadecanoyl-[acp]; Octanoic acid; Tetradecanoic acid; (9Z)-Hexadecenoic acid; 3-Oxostearoyl-[acp]; (3R)-3-Hydroxyoctadecanoyl-[acyl-carrier protein]; (2E)-Octadecenoyl-[acp]; Hexadecenoyl-[acyl-carrier protein]; Long-chain acyl-[acyl-carrier protein]; n-7 Unsaturated acyl-[acyl-carrier protein]

Modules complete in this genome:
- beta-Oxidation, acyl-CoA synthesis (M00086)
- Fatty acid biosynthesis, initiation (M00082)
- Fatty acid biosynthesis, elongation (M00083)

Related pathways:
- Citrate cycle (TCA cycle); Fatty acid degradation; Glycerolipid metabolism; Glycerophospholipid metabolism; Pyruvate metabolism; Lipoic acid metabolism
